Pathway: Novobiocin biosynthesis - Bradyrhizobium elkanii
KEGG pathway bel00401
Organism: Bradyrhizobium elkanii (Prokaryotes > Bacteria > Alphaproteobacteria > Bradyrhizobium)
Genes are placed on KEGG's reference pathway by orthology. The organism may not use every step.
Class: Metabolism > Biosynthesis of other secondary metabolites

Reactions:
* L-Tyrosine <=> 3-(4-Hydroxyphenyl)pyruvate. L-Tyrosine + 2-Oxoglutarate <=> 3-(4-Hydroxyphenyl)pyruvate + L-Glutamate (R00734, EC 2.6.1.1, 2.6.1.57, 2.6.1.9). Catalysed by aspartate aminotransferase: BE61_01720, aatA (BE61_17980), aatA (BE61_24370); histidinol-phosphate aminotransferase: hisC (BE61_18320), BE61_32660; aromatic-amino-acid transaminase: tyrB (BE61_79040).
* Prephenate => 3-(4-Hydroxyphenyl)pyruvate. Prephenate + NAD+ <=> 3-(4-Hydroxyphenyl)pyruvate + CO2 + NADH + H+ (R01728, EC 1.3.1.12). Catalysed by cyclohexadieny/prephenate dehydrogenase: tyrC (BE61_18310).

Compounds on the reference map, across all species:
L-Tyrosine; L-Proline; Prephenate; 3-(4-Hydroxyphenyl)pyruvate; Coumermycin A1; Novobiocin; Clorobiocin; 3-Dimethylallyl-4-hydroxyphenylpyruvate; 3-Dimethylallyl-4-hydroxymandelic acid; 3-Dimethylallyl-4-hydroxybenzoate; 3-Dimethylallyl-4-hydroxybenzaldehyde; 3-Dimethylallyl-beta-hydroxy-L-tyrosyl-[pcp]; L-Tyrosyl-[pcp]; beta-Hydroxy-L-tyrosyl-[pcp]; beta-Keto-L-tyrosyl-[pcp]; 2-Hydroxy-beta-keto-L-tyrosyl-[pcp]; 3-Amino-4,7-dihydroxycoumarin; 3-Amino-4,7-dihydroxy-8-chlorocoumarin; L-Prolyl-[pcp]; Chlorobiocic acid; Novclobiocin 105; Novclobiocin 104; Novobiocic acid; Demethyldecarbamoylnovobiocin; Decarbamoylnovobiocin; 3-Methylpyrrole-2,4-dicarboxylic acid; Coumermic acid; Coumermycin D; dTDP-5-dimethyl-L-lyxose; Pyrrole-2-carbonyl-[pcp]; 8-Demethylnovobiocic acid; 5-[[(4,7-Dihydroxy-2-oxo-2H-1-benzopyran-3-yl)amino]carbonyl]-4-methyl-1H-pyrrole-3-carboxylate

Related pathways:
* Arginine and proline metabolism; Phenylalanine, tyrosine and tryptophan biosynthesis; Polyketide sugar unit biosynthesis
